Betaine biosynthesis via choline pathway in Affinirhizobium rhizoryzae

Class: Amine and polyamine biosynthesis. Proteins placed by automatic annotation (unreviewed entries).

Sub-pathway: betaine from betaine aldehyde
Step 1 of 1: betaine-aldehyde dehydrogenase (EC 1.2.1.8). Genes: betB (GGQ72_001379, A0A7W6LEG4)
  betaine aldehyde + NAD(+) + H2O = glycine betaine + NADH + 2 H(+) [RHEA:15305]
Step 1 of 1: betaine-aldehyde dehydrogenase (EC 1.2.1.8); choline dehydrogenase (EC 1.1.99.1). Genes: betA (GGQ72_001380, A0A7W6LES2)
  betaine aldehyde + NAD(+) + H2O = glycine betaine + NADH + 2 H(+) [RHEA:15305]
  choline + A = betaine aldehyde + AH2 [RHEA:17433]

Not placed at a step:
Other members. Genes: betI (GGQ72_001378, A0A7W6LEE4)
